Organism: Peteryoungia desertarenae ADMK78, genome GCF_005860795.2 (Alphaproteobacteria); 2 of 3 orthologous groups of one pathway present.

- LipA, Lipoate synthase (COG0320; EC 2.8.1.8): FE840_RS13135 (WP_138288686.1, 327 aa)
  [[Fe-S] cluster scaffold protein carrying a second [4Fe-4S](2+) cluster] + N(6)-octanoyl-L-lysyl-[protein] + 2 oxidized [2Fe-2S]-[ferredoxin] + 2 S-adenosyl-L-methionine + 4 H(+) = [[Fe-S] cluster scaffold protein] + N(6)-[(R)-dihydrolipoyl]-L-lysyl-[protein] + 4 Fe(3+) + 2 hydrogen sulfide + 2 5'-deoxyadenosine + 2 L-methionine + 2 reduced [2Fe-2S]-[ferredoxin]
- LipB, Lipoate-protein ligase B (COG0321; EC 2.3.1.181): FE840_RS14020 (WP_138286114.1, 238 aa)
  octanoyl-[ACP] + L-lysyl-[protein] = N(6)-octanoyl-L-lysyl-[protein] + holo-[ACP] + H(+)
Not found in this genome: LplA (COG0095)

Pathway or system: Lipoate biosynthesis.
